AMP biosynthesis via de novo pathway in Dermacoccus nishinomiyaensis

Class: Purine metabolism. Proteins placed by automatic annotation (unreviewed entries).

Sub-pathway: AMP from IMP
Step 1 of 2: adenylosuccinate synthase (EC 6.3.4.4). Genes: purA (HX89_12215, A0A075JI07)
  IMP + L-aspartate + GTP = N(6)-(1,2-dicarboxyethyl)-AMP + GDP + phosphate + 2 H(+) [RHEA:15753]
